Gut microbiome atlas model msp_0460: Fructose and mannose metabolism
Organism: unclassified Bacteroides (metagenomic species pangenome msp_0460)
11 reactions.
The model file names no subsystems; reactions are grouped by the subsystem or pathway that their identifiers have in BiGG, VMH, KEGG or MetaCyc, so a group may be only a fragment of its pathway.

1. GTP:alpha-D-mannose-1-phosphate guanylyltransferase (rxn00641), EC 2.7.7.13
   GTP + D-Mannose1-phosphate <-> PPi + GDP-mannose  (cytosol)

2. GDPmannose 4,6-hydro-lyase (rxn00642), EC 4.2.1.47
   GDP-mannose -> H2O + GDP-4-dehydro-D-rhamnose  (cytosol)

3. alpha-D-Glucose:NADP+ 1-oxidoreductase (rxn01310), EC 1.1.1.21
   NADPH + D-Glucose + H+ -> NADP + Sorbitol  (cytosol)

4. L-Fuculose-1-phosphate lactaldehyde-lyase (rxn01620), EC 4.1.2.17
   L-Fuculose1-phosphate <-> Glycerone-phosphate + L-Lactaldehyde  (cytosol)

5. L-Rhamnulose-1-phosphate lactaldehyde-lyase (rxn01621), EC 4.1.2.19
   L-Rhamnulose 1-phosphate <-> Glycerone-phosphate + L-Lactaldehyde  (cytosol)

6. L-Rhamnose ketol-isomerase (rxn01761), EC 5.3.1.14
   L-Rhamnose <-> L-Rhamnulose  (cytosol)

7. ATP:L-rhamnulose 1-phosphotransferase (rxn02161), EC 2.7.1.5
   ATP + L-Rhamnulose <-> ADP + L-Rhamnulose 1-phosphate  (cytosol)

8. L-Fucose ketol-isomerase (rxn02263), EC 5.3.1.25
   L-Fucose <-> L-Fuculose  (cytosol)

9. Protein-N(pai)-phosphohistidine:sugar N(pai)-phosphotransferase (rxn06201), EC 2.7.1.69
   H+ + D-Mannose + Protein N-pros-phosphohistidine -> D-mannose-6-phosphate + Protein histidine  (cytosol)

10. Protein-N(pai)-phosphohistidine:sugar N(pai)-phosphotransferase (rxn06348), EC 2.7.1.69
   H+ + D-Fructose + Protein N-pros-phosphohistidine -> D-fructose-1-phosphate + Protein histidine  (cytosol)

11. D-Fructose 1-phosphate D-glyceraldehyde-3-phosphate-lyase (rxn01870), EC 4.1.2.13
   D-fructose-1-phosphate -> Glycerone-phosphate + D-Glyceraldehyde  (cytosol)